Organism: Lotus japonicus
Source: MapMan bin assignment (MapMan store resource 543)

Genes assigned to this bin (5):
lotjagi1g1v0059200 lotjagi1g1v0647800 lotjagi1g1v0730300 lotjagi5g1v0163500 lotjagi6g1v0067400

MapMan bin: Protein homeostasis > ubiquitin-proteasome system > ubiquitin-fold protein conjugation > Cullin-based ubiquitylation complexes > CUL3-BTB E3 ubiquitin ligase complexes > BTB/POZ substrate adaptor activities > substrate adaptor (BPM)
Identifier: 19.2.2.8.2.2.6
Parent bin: Protein homeostasis > ubiquitin-proteasome system > ubiquitin-fold protein conjugation > Cullin-based ubiquitylation complexes > CUL3-BTB E3 ubiquitin ligase complexes > BTB/POZ substrate adaptor activities
